MapMan bin: Amino acid metabolism > biosynthesis > glutamate family > glutamate-derived amino acids > proline
Species: Ceratophyllum demersum
Database: MapMan bin assignment (PLAZA 5.0)
Identifier: 4.1.1.1.4
Parent bin: Amino acid metabolism > biosynthesis > glutamate family > glutamate-derived amino acids
Child terms with annotated genes: Amino acid metabolism > biosynthesis > glutamate family > glutamate-derived amino acids > proline > main pathway (4); Amino acid metabolism > biosynthesis > glutamate family > glutamate-derived amino acids > proline > alternative pathway (1)

Amino acid metabolism > biosynthesis > glutamate family > glutamate-derived amino acids > proline > main pathway (4):
- CDE02G3693
- CDE03G0314
- CDE04G2263
- CDE09G0749

Amino acid metabolism > biosynthesis > glutamate family > glutamate-derived amino acids > proline > alternative pathway (1):
CDE01G0123
